Organism: Caballeronia terrestris. Proteins placed by automatic annotation (unreviewed entries).

Sub-pathway: protein N(6)-(lipoyl)lysine from octanoyl-[acyl-carrier-protein]
Step 1 of 2: lipoyl(octanoyl) transferase (EC 2.3.1.181). Genes: lipB (AWB67_01681, A0A158HE45)
  octanoyl-[ACP] + L-lysyl-[protein] = N(6)-octanoyl-L-lysyl-[protein] + holo-[ACP] + H(+) [RHEA:17665]
Step 2 of 2: lipoyl synthase (EC 2.8.1.8). Genes: lipA (AWB67_01682, A0A158HF61)
  [[Fe-S] cluster scaffold protein carrying a second [4Fe-4S](2+) cluster] + N(6)-octanoyl-L-lysyl-[protein] + 2 oxidized [2Fe-2S]-[ferredoxin] + 2 S-adenosyl-L-methionine + 4 H(+) = [[Fe-S] cluster scaffold protein] + N(6)-[(R)-dihydrolipoyl]-L-lysyl-[protein] + 4 Fe(3+) + 2 hydrogen sulfide + 2 5'-deoxyadenosine + 2 L-methionine + 2 reduced [2Fe-2S]-[ferredoxin] [RHEA:16585]

Pathway: protein lipoylation via endogenous pathway (protein modification) in Caballeronia terrestris.
